Molybdopterin biosynthesis in Nitratiruptor tergarcus DSM 16512

Class: Cofactor biosynthesis. Proteins placed by automatic annotation (unreviewed entries).

Member: molybdopterin synthase (EC 2.8.1.12). Genes: SAMN05660197_0238 (A0A1W1WQG4)
  2 [molybdopterin-synthase sulfur-carrier protein]-C-terminal-Gly-aminoethanethioate + cyclic pyranopterin phosphate + H2O = molybdopterin + 2 [molybdopterin-synthase sulfur-carrier protein]-C-terminal Gly-Gly + 2 H(+) [RHEA:26333]
Member: molybdopterin adenylyltransferase (EC 2.7.7.75). Genes: SAMN05660197_1679 (A0A1W1WU99)
  molybdopterin + ATP + H(+) = adenylyl-molybdopterin + diphosphate [RHEA:31331]
Member: molybdopterin molybdotransferase (EC 2.10.1.1). Genes: SAMN05660197_0170 (A0A1W1WQ35), SAMN05660197_0236 (A0A1W1WQ98)
  adenylyl-molybdopterin + molybdate = Mo-molybdopterin + AMP + H(+) [RHEA:35047]
Member: GTP 3',8-cyclase (EC 4.1.99.22). Genes: moaA (SAMN05660197_0174, A0A1W1WQB9)
  GTP + AH2 + S-adenosyl-L-methionine = (8S)-3',8-cyclo-7,8-dihydroguanosine 5'-triphosphate + 5'-deoxyadenosine + L-methionine + A + H(+) [RHEA:49576]
Member: cyclic pyranopterin monophosphate synthase (EC 4.6.1.17). Genes: moaC (SAMN05660197_0289, A0A1W1WQQ7)
  (8S)-3',8-cyclo-7,8-dihydroguanosine 5'-triphosphate = cyclic pyranopterin phosphate + diphosphate [RHEA:49580]
